Generation of precursor metabolites and energy

Organism: Solanum tuberosum
Source: Plant Reactome R-STU-2961031; GO: generation of precursor metabolites and energy (GO:0006091)

Inferred computationally, by protein orthology, from the curated rice pathway; names of forms and residue numbers follow that pathway's proteins.

Part of: Metabolism and regulation
Contains the pathways:
- Mitochondrial pyruvate metabolism
- TCA cycle (plant)

Genes (sub-pathways included) (20): LOC102577781, LOC102589264, LOC102589944, LOC102590419, LOC102591883, LOC102592957, LOC102595372, LOC102602931, LOC102603033, LOC102603826, LOC102604123, LOC102604382, LOC102605442, LOC102606140, PGSC0003DMG400004608, PGSC0003DMG400020612, PGSC0003DMG400024973, PGSC0003DMG400036514, PGSC0003DMG401000020, mMDH